Pathway: Starch and sucrose metabolism - Bradyrhizobium sp. BTAi1
KEGG pathway bbt00500
Organism: Bradyrhizobium sp. BTAi1 (Prokaryotes > Bacteria > Alphaproteobacteria > Bradyrhizobium)
Projected from a reference pathway through KEGG orthologs, so not all of it need apply to this organism.
Class: Metabolism > Carbohydrate metabolism

Trehalose biosynthesis, D-glucose-1P => trehalose (module M00565, complete in this genome):
1) D-Glucose 1-phosphate => ADP-glucose. ATP + D-Glucose 1-phosphate <=> Diphosphate + ADP-glucose (R00948, EC 2.7.7.27). Catalysed by glucose-1-phosphate adenylyltransferase: glgC (BBta_0922).
2) ADP-glucose => Amylose. ADP-glucose + Amylose <=> ADP + Amylose (R02421, EC 2.4.1.21). Catalysed by starch synthase: glgA (BBta_p0155), glgA (BBta_2800), glgA (BBta_0923).
3) Amylose <=> Starch (R02110, EC 2.4.1.18). Catalysed by 1,4-alpha-glucan branching enzyme: BBta_5116, glgB (BBta_6323).
4) Starch => Maltodextrin. Starch + n H2O <=> (n+1) Maltodextrin (R11261, EC 3.2.1.68). Catalysed by isoamylase: glgX (BBta_5568), glgX (BBta_6324).
5) Maltodextrin <=> 1-alpha-D-[(1->4)-alpha-D-Glucosyl](n-1)-alpha-D-glucopyranoside (R01824, EC 5.4.99.15). Catalysed by (1->4)-alpha-D-glucan 1-alpha-D-glucosylmutase: BBta_6326.
6) 1-alpha-D-[(1->4)-alpha-D-Glucosyl](n-1)-alpha-D-glucopyranoside => alpha,alpha-Trehalose. 1-alpha-D-[(1->4)-alpha-D-Glucosyl](n-1)-alpha-D-glucopyranoside + H2O <=> alpha,alpha-Trehalose + Maltodextrin (R11256, EC 3.2.1.141). Catalysed by maltooligosyltrehalose trehalohydrolase: BBta_6325.

Glycogen degradation, glycogen => glucose-6P (module M00855, partly present):
1) Starch => D-Glucose 1-phosphate. Starch + Orthophosphate <=> Amylose + D-Glucose 1-phosphate (R02111, EC 2.4.1.1). Catalysed by glycogen phosphorylase: glgP (BBta_7363); 4-alpha-glucanotransferase: BBta_6321.
2) D-Glucose 1-phosphate <=> D-Glucose 6-phosphate (R08639, EC 5.4.2.2). Catalysed by phosphoglucomutase: pgm (BBta_2244); phosphomannomutase / phosphoglucomutase: BBta_7350.

Further reactions:
D-Glucose 1-phosphate => UDP-glucose. UTP + D-Glucose 1-phosphate <=> Diphosphate + UDP-glucose (R00289, EC 2.7.7.9). Catalysed by UTP--glucose-1-phosphate uridylyltransferase: galU (BBta_6959).
D-Glucose 1-phosphate => CDP-glucose. CTP + D-Glucose 1-phosphate <=> Diphosphate + CDP-glucose (R00956, EC 2.7.7.33). Catalysed by glucose-1-phosphate cytidylyltransferase: BBta_1052.
D-Glucose => D-Glucose 6-phosphate. ATP + D-Glucose <=> ADP + D-Glucose 6-phosphate (R00299, EC 2.7.1.2). Catalysed by glucokinase: glk (BBta_6478).
D-Glucose 6-phosphate <=> D-Fructose 6-phosphate (R00771, EC 5.3.1.9). Catalysed by transaldolase / glucose-6-phosphate isomerase: BBta_6315.
UDP-glucose + D-Glucose 6-phosphate => alpha,alpha'-Trehalose 6-phosphate. UDP-glucose + alpha-D-Glucose 6-phosphate <=> UDP + alpha,alpha'-Trehalose 6-phosphate (R02737, EC 2.4.1.15). Catalysed by trehalose 6-phosphate synthase: otsA (BBta_0578).
alpha,alpha'-Trehalose 6-phosphate => alpha,alpha-Trehalose. alpha,alpha'-Trehalose 6-phosphate + H2O <=> alpha,alpha-Trehalose + Orthophosphate (R02778, EC 3.1.3.12). Catalysed by trehalose 6-phosphate phosphatase: otsB (BBta_0577).
Cellobiose => D-Glucose. Cellobiose + H2O <=> 2 D-Glucose (R00306, EC 3.2.1.21). Catalysed by beta-glucosidase: BBta_6477, BBta_4086.
Cellodextrin => Cellobiose + D-Glucose. Cellodextrin + (n-2) H2O <=> (n-2) D-Glucose + Cellobiose (R02887, EC 3.2.1.21). Catalysed by beta-glucosidase: BBta_6477, BBta_4086.
Starch => D-Glucose. Starch + H2O <=> D-Glucose + Starch (R01790, EC 3.2.1.3). Catalysed by glucoamylase: BBta_p0098.
Starch <=> Dextrin + Maltose (R02112, EC 3.2.1.1). Catalysed by maltose alpha-D-glucosyltransferase / alpha-amylase: BBta_6322.
Maltose <=> alpha,alpha-Trehalose (R01557, EC 5.4.99.16). Catalysed by maltose alpha-D-glucosyltransferase / alpha-amylase: BBta_6322.
Maltose => D-Glucose + Amylose. Amylose + n D-Glucose <=> n Maltose (R05196, EC 2.4.1.25). Catalysed by 4-alpha-glucanotransferase: BBta_6321.
Dextrin => D-Glucose. Dextrin + H2O <=> D-Glucose + Dextrin (R01791, EC 3.2.1.3). Catalysed by glucoamylase: BBta_p0098.
Maltodextrin => Maltose. Maltodextrin + H2O <=> Maltose (R11262, EC 3.2.1.1). Catalysed by maltose alpha-D-glucosyltransferase / alpha-amylase: BBta_6322.
D-Fructose => D-Fructose 6-phosphate. ATP + D-Fructose <=> ADP + D-Fructose 6-phosphate (R00760, EC 2.7.1.4). Catalysed by fructokinase: BBta_0921.
beta-D-Glucoside => D-Glucose. beta-D-Glucoside + H2O <=> D-Glucose + ROH (R03527, EC 3.2.1.21). Catalysed by beta-glucosidase: BBta_6477, BBta_4086.

Modules complete in this genome:
Trehalose biosynthesis, D-glucose-1P => trehalose (M00565)
Glycogen biosynthesis, glucose-1P => glycogen/starch (M00854)
